Organism: Aliivibrio salmonicida LFI1238. Proteins placed by automatic annotation (unreviewed entries).

Sub-pathway: L-homoserine from L-aspartate
Step 1 of 3: aspartate kinase (EC 2.7.2.4). Genes: lysC (VSAL_I0636, B6ENI0)
  L-aspartate + ATP = 4-phospho-L-aspartate + ADP [RHEA:23776]
Step 1 of 3: aspartate kinase (EC 2.7.2.4); homoserine dehydrogenase (EC 1.1.1.3). Genes: thrA (VSAL_I2556, B6EKY8), metL (VSAL_I2748, B6EMM8)
  L-aspartate + ATP = 4-phospho-L-aspartate + ADP [RHEA:23776]
  L-homoserine + NAD(+) = L-aspartate 4-semialdehyde + NADH + H(+) [RHEA:15757]
  L-homoserine + NADP(+) = L-aspartate 4-semialdehyde + NADPH + H(+) [RHEA:15761]
Step 2 of 3: aspartate-semialdehyde dehydrogenase (EC 1.2.1.11). Genes: asd (VSAL_I2159, B6EIH6), asd (VSAL_I1073, B6EIW4)
  L-aspartate 4-semialdehyde + phosphate + NADP(+) = 4-phospho-L-aspartate + NADPH + H(+) [RHEA:24284]

Sub-pathway: L-methionine from L-homocysteine (MetH route)
Step 1 of 1: methionine synthase (EC 2.1.1.13). Genes: metH (VSAL_I0442, B6ELR4)
  (6S)-5-methyl-5,6,7,8-tetrahydrofolate + L-homocysteine = (6S)-5,6,7,8-tetrahydrofolate + L-methionine [RHEA:11172]

Pathway: L-methionine biosynthesis via de novo pathway (amino-acid biosynthesis) in Aliivibrio salmonicida LFI1238.
